# Protein homeostasis > ubiquitin-proteasome system > ubiquitin-fold protein conjugation > MUB conjugation

Organism: Triticum dicoccoides
Source: MapMan bin assignment (PLAZA 5.0)

Protein homeostasis > ubiquitin-proteasome system > ubiquitin-fold protein conjugation > MUB conjugation > ubiquitin-fold protein (MUB) (5):
LOC119364116, TRIDC6BG053350, TRIDC6AG045730, TRIDC7BG013090, TRIDC7AG022750

Protein homeostasis > ubiquitin-proteasome system > ubiquitin-fold protein conjugation > MUB conjugation > conjugation E2 protein (14):
- TRIDC2BG081480
- TRIDC1BG050660
- LOC119308764 (ubiquitin-conjugating enzyme E2 28-like)
- TRIDC3AG035610
- TRIDC7AG048010
- TRIDC7BG039410
- TRIDC3BG039990
- TRIDC1AG044770
- TRIDC3BG055590
- LOC119314552 (ubiquitin-conjugating enzyme E2 28-like)
- TRIDC3AG049360
- TRIDC4AG038450
- LOC119301227 (ubiquitin-conjugating enzyme E2 28-like)
- TRIDC4AG038800

Identifier: 19.2.2.5
Parent bin: Protein homeostasis > ubiquitin-proteasome system > ubiquitin-fold protein conjugation
Child terms with annotated genes: Protein homeostasis > ubiquitin-proteasome system > ubiquitin-fold protein conjugation > MUB conjugation > ubiquitin-fold protein (MUB) (5); Protein homeostasis > ubiquitin-proteasome system > ubiquitin-fold protein conjugation > MUB conjugation > conjugation E2 protein (14)
